Path2Models BMID000000141074: Glycosaminoglycan degradation
Organism: Ornithorhynchus anatinus
17 reactions and 15 genes.
The model assigns no subsystems; reactions are grouped by the KEGG pathway of their KEGG reaction, so a group may be only a fragment of its pathway. Arrows are two-way because the pipeline did not curate directions.

- H2O + MNXM9303 ⇌ sulfate + MNXM9320 in the intracellular. L-iduronate-2-sulfate 2-sulfohydrolase (EC 3.1.6.13), encoded by IDS. KEGG R07821.
- H2O + MNXM9320 ⇌ α-L-iduronate + MNXM7898 in the intracellular. MNXR60522_i (EC 3.2.1.76), encoded by IDUA. KEGG R07822.
- H2O + MNXM7898 ⇌ sulfate + MNXM9283 in the intracellular. N-acetyl-D-galactosamine-4-sulfate 4-sulfohydrolase (EC 3.1.6.12), encoded by ARSB. KEGG R07823.
- H2O + MNXM9283 ⇌ N-Acetylgalactosamine + MNXM9321 in the intracellular. MNXR17586_i (EC 3.2.1.35), encoded by LOC100076538 or LOC100076538 or SPAM1 or HYAL1. KEGG R07824.
- H2O + MNXM7898 ⇌ MNXM9321 + N-Acetylgalactosamine 4-sulfate in the intracellular. MNXR60523_i (EC 3.2.1.35), encoded by LOC100076538 or LOC100076538 or SPAM1 or HYAL1. KEGG R07825.
- H2O + MNXM9281 ⇌ sulfate + MNXM9287 in the intracellular. MNXR17576_i (EC 3.10.1.1), encoded by SGSH. KEGG R07814.
- CoA + MNXM9324 ⇌ acetyl-CoA(4-) + MNXM9287 in the intracellular. acetyl_CoA_heparan_alpha_D_glucosaminide_N_acetyltransferase (EC 2.3.1.78), encoded by HGSNAT. KEGG R07815.
- H2O + MNXM7904 ⇌ sulfate + MNXM9280 in the intracellular. N-acetyl-D-glucosamine-6-sulfate 6-sulfohydrolase (EC 3.1.6.14), encoded by GNS. KEGG R07808.
- H2O + MNXM9280 ⇌ N-acetyl-D-galactosamine + MNXM9325 in the intracellular. R07809_c (EC 3.2.1.52), encoded by HEXB or HEXA. KEGG R07809.
- H2O + MNXM7904 ⇌ N-acetyl-D-galactosamine + MNXM9325 in the intracellular. R07810_c (EC 3.2.1.52), encoded by HEXB or HEXA. KEGG R07810.
- H2O + MNXM9267 ⇌ sulfate + MNXM9323 in the intracellular. L-iduronate-2-sulfate 2-sulfohydrolase (EC 3.1.6.13), encoded by IDS. KEGG R07812.
- H2O + MNXM9323 ⇌ α-L-iduronate + MNXM9281 in the intracellular. MNXR60521_i (EC 3.2.1.76), encoded by IDUA. KEGG R07813.
- H2O + MNXM9257 ⇌ sulfate + MNXM9338 in the intracellular. N-acetyl-D-galactosamine 6-sulfate 6-sulfohydrolase (EC 3.1.6.4), encoded by GALNS. KEGG R07806.
- H2O + MNXM9338 ⇌ MNXM7904 + D-galactopyranose in the intracellular. R07807_c (EC 3.2.1.23), encoded by GLB1. KEGG R07807.
- H2O + MNXM9322 ⇌ MNXM13374 + sulfate in the intracellular. N-acetyl-D-glucosamine-6-sulfate 6-sulfohydrolase (EC 3.1.6.14), encoded by GNS. KEGG R07819.
- H2O + MNXM9339 ⇌ D-glucopyranuronate + MNXM9322 in the intracellular. MNXR17580_i (EC 3.2.1.31), encoded by GUSB or GUSB. KEGG R07818.
- H2O + Heparan sulfate ⇌ MNXM9267 + Heparan sulfate in the intracellular. MNXR36465_i (EC 3.2.1.-, 3.2.1.166), encoded by HPSE2. KEGG R07811.